A KEGG organism pathway
Organism: Qipengyuania spongiae (Prokaryotes > Bacteria > Alphaproteobacteria > Qipengyuania)
The steps and any description are KEGG's general ones. This genome's genes are matched to them by orthology.

[Reactions]
  UDP-glucose <=> UDP-glucuronate. UDP-glucose + H2O + 2 NAD+ <=> UDP-glucuronate + 2 NADH + 2 H+ (R00286, EC 1.1.1.22). Catalysed by UDPglucose 6-dehydrogenase: L1F33_05450.
  D-Glucose 1-phosphate => UDP-glucose. UTP + D-Glucose 1-phosphate <=> Diphosphate + UDP-glucose (R00289, EC 2.7.7.9). Catalysed by UTP--glucose-1-phosphate uridylyltransferase: galU (L1F33_12610).
  D-Ribulose 5-phosphate <=> D-Xylulose 5-phosphate (R01529, EC 5.1.3.1). Catalysed by ribulose-phosphate 3-epimerase: rpe (L1F33_02520).

This pathway is Pentose and glucuronate interconversions - Qipengyuania spongiae.
KEGG pathway qsp00040
Class: Metabolism > Carbohydrate metabolism
